Glycolysis / Gluconeogenesis in Olleya marilimosa CAM030
Subsystem of EMBL GEMs Olleya marilimosa CAM030, a genome-scale metabolic model of Olleya marilimosa CAM030. It holds 22 reactions and 24 genes.
The model file names no subsystems; reactions are grouped by the subsystem or pathway that their identifiers have in BiGG, VMH, KEGG or MetaCyc, so a group may be only a fragment of its pathway.

- Ethanol + Nicotinamide adenine dinucleotide phosphate <=> Acetaldehyde + H+ + Nicotinamide adenine dinucleotide phosphate - reduced in the cytosol. Alcohol dehydrogenase (ethanol, NADP) (EC 1.1.1.1, 1.1.1.184, 1.1.1.2), encoded by M890_RS0103085 [WP_028282119_1].
- D-Glycerate 2-phosphate <=> H2O + Phosphoenolpyruvate in the cytosol. Enolase (EC 4.2.1.11), encoded by eno [WP_028283898_1].
- ADP + H+ + Phosphoenolpyruvate => ATP + Pyruvate in the cytosol. Pyruvate kinase (EC 2.7.1.40), encoded by fabF [WP_028282643_1] or pyk [WP_028282646_1].
- D-Glucose 1-phosphate + H2O => D-Glucose + Phosphate in the periplasm. Glucose-1-phosphatase (EC 3.1.3.10), encoded by M890_RS0108635 [WP_028283153_1].
- Beta D glucose 6 phosphate <=> D-Fructose 6-phosphate in the cytosol. Glucose 6 phosphate isomerase (EC 5.3.1.9), no gene assigned.
- ATP + D-Fructose 6-phosphate => ADP + D-Fructose 1,6-bisphosphate + H+ in the cytosol. Phosphofructokinase (EC 2.7.1.11), encoded by pfkA [WP_028282235_1].
- D-Fructose 1,6-bisphosphate <=> Dihydroxyacetone phosphate + Glyceraldehyde 3-phosphate in the cytosol. Fructose-bisphosphate aldolase (EC 4.1.2.13), encoded by fbaA [WP_028284305_1].
- Dihydroxyacetone phosphate <=> Glyceraldehyde 3-phosphate in the cytosol. Triose-phosphate isomerase (EC 5.3.1.1), encoded by M890_RS0105190 [WP_028282516_1] or tpiA [WP_028282666_1].
- Glyceraldehyde 3-phosphate + Nicotinamide adenine dinucleotide + Phosphate <=> 3-Phospho-D-glyceroyl phosphate + H+ + Nicotinamide adenine dinucleotide - reduced in the cytosol. Glyceraldehyde-3-phosphate dehydrogenase (EC 1.2.1.59), encoded by M890_RS0101620 [WP_028281841_1] or gap [WP_028282234_1] or gap [WP_028283731_1].
- 3-Phospho-D-glyceroyl phosphate + H+ + Nicotinamide adenine dinucleotide phosphate - reduced => Glyceraldehyde 3-phosphate + Nicotinamide adenine dinucleotide phosphate + Phosphate in the cytosol. Glyceraldehyde-3-phosphate dehydrogenase (NAD(P)+) (phosphorylating) (EC 1.2.1.59), encoded by gap [WP_028283731_1].
- 3-Phospho-D-glycerate + ATP <=> 3-Phospho-D-glyceroyl phosphate + ADP in the cytosol. Phosphoglycerate kinase (EC 2.7.2.3), encoded by M890_RS0105190 [WP_028282516_1].
- D-Fructose 1,6-bisphosphate + H2O => D-Fructose 6-phosphate + Phosphate in the cytosol. Fructose-bisphosphatase (EC 3.1.3.11), encoded by fbp [WP_028284160_1].
- D-Glucose 6-phosphate <=> D-Fructose 6-phosphate in the cytosol. Glucose-6-phosphate isomerase (EC 5.3.1.9), encoded by pgi [WP_028284131_1].
- D-Glucose 6-phosphate + H2O => D-Glucose + Phosphate in the cytosol. Glucose-6-phosphate phosphatase (EC 3.1.3.9), encoded by M890_RS0107370 [WP_028282919_1].
- Nicotinamide adenine dinucleotide + Dihydrolipolprotein => H+ + Nicotinamide adenine dinucleotide - reduced + Lipoylprotein in the cytosol. Glycine-cleavage complex (EC 1.8.1.4), encoded by lpdA [WP_028281950_1] or merA [WP_051437537_1].
- GTP + Oxaloacetate => CO2 + GDP + Phosphoenolpyruvate in the cytosol. PEPCK re (EC 4.1.1.32), encoded by pckA [WP_028283226_1].
- D-Glycerate 2-phosphate <=> 3-Phospho-D-glycerate in the cytosol. Phosphoglycerate mutase (EC 5.4.2.12), encoded by M890_RS0100780 [WP_028281680_1] or pafA [WP_028283827_1] or gpmI [WP_028284383_1].
- Glycogen => Branching glycogen in the cytosol. 1,4-alpha-glucan branching enzyme (glycogen -> bglycogen) (EC 2.4.1.18), encoded by glgB [WP_028283154_1].
- Branching glycogen => Glycogen in the cytosol. Glycogen debranching enzyme (bglycogen -> glycogen) (EC 2.4.1.18), no gene assigned.
- Glycogen + Phosphate => D-Glucose 1-phosphate in the cytosol. Glycogen phosphorylase, encoded by glgB [WP_028283154_1].
- ATP + D-Glucose 1-phosphate + H+ => ADPglucose + Diphosphate in the cytosol. Glucose-1-phosphate adenylyltransferase (EC 2.7.7.27), encoded by M890_RS0108635 [WP_028283153_1].
- ADPglucose => ADP + Glycogen + H+ in the cytosol. Glycogen synthase (ADPGlc) (EC 2.4.1.21), encoded by bshA [WP_028282215_1] or M890_RS0108630 [WP_028283152_1] or M890_RS0113980 [WP_028284110_1].

Genes: M890_RS0103085, eno, fbaA, fbp, M890_RS0108635, M890_RS0107370, M890_RS0101620, gap, lpdA, merA, glgB, bshA, M890_RS0108630, M890_RS0113980, pckA, pfkA, pgi, M890_RS0105190, M890_RS0100780, pafA, gpmI, fabF, pyk, tpiA